Organism: Pseudomonas fluorescens SBW25
Source: PFLU216595Cyc 22.5 (computationally predicted pathway/genome database)

Reaction steps:
1. tRNAAsn + L-aspartate + ATP => an L-aspartyl-[tRNAAsn] + diphosphate + AMP (EC 6.1.1)
   no enzyme is linked to this step in the database
2. L-glutamine + an L-aspartyl-[tRNAAsn] + ATP + H2O => L-glutamate + an L-asparaginyl-[tRNAAsn] + phosphate + ADP + H+ (EC 6.3.5.6)
   enzyme: glutamyl-tRNA(Gln) amidotransferase subunit A, encoded by PFLU_RS04295
3. an L-asparaginyl-[tRNAAsn] + H2O => L-asparagine + tRNAAsn + H+ (EC 3.1.1.29)
   enzyme: aminoacyl-tRNA hydrolase, encoded by PFLU_RS23855
   enzyme: peptidyl-tRNA hydrolase, encoded by PFLU_RS03615

Genes (5): PFLU_RS04295, PFLU_RS23855, PFLU_RS03615, PFLU_RS03885, PFLU_RS21115

Pathway name: L-asparagine biosynthesis III (tRNA-dependent)

Identifier: PWY490-4
Synonyms: L-asparaginyl-tRNAasn biosynthesis via transamidation
Pathway class: L-asparagine Biosynthesis; Aminoacyl-tRNA Charging
Evidence: computational
